Lysine biosynthesis - Shewanella dokdonensis
KEGG pathway sdk00300
Organism: Shewanella dokdonensis (Prokaryotes > Bacteria > other Gammaproteobacteria > Shewanella)
The steps and any description are KEGG's general ones. This genome's genes are matched to them by orthology.
Class: Metabolism > Amino acid metabolism

Lysine biosynthesis, succinyl-DAP pathway, aspartate => lysine (module M00016, partly present):
(1) L-Aspartate => 4-Phospho-L-aspartate. ATP + L-Aspartate <=> ADP + 4-Phospho-L-aspartate (R00480, EC 2.7.2.4). Catalysed by aspartate kinase: KHX94_15805; bifunctional aspartokinase / homoserine dehydrogenase 1: thrA (KHX94_15260).
(2) 4-Phospho-L-aspartate => L-Aspartate 4-semialdehyde. L-Aspartate 4-semialdehyde + Orthophosphate + NADP+ <=> 4-Phospho-L-aspartate + NADPH + H+ (R02291, EC 1.2.1.11). Catalysed by aspartate-semialdehyde dehydrogenase: KHX94_01095.
(3) L-Aspartate 4-semialdehyde => (2S,4S)-4-Hydroxy-2,3,4,5-tetrahydrodipicolinate. L-Aspartate 4-semialdehyde + Pyruvate <=> (2S,4S)-4-Hydroxy-2,3,4,5-tetrahydrodipicolinate + H2O (R10147, EC 4.3.3.7). Catalysed by 4-hydroxy-tetrahydrodipicolinate synthase: dapA (KHX94_18365).
(4) (2S,4S)-4-Hydroxy-2,3,4,5-tetrahydrodipicolinate => 2,3,4,5-Tetrahydrodipicolinate. 2,3,4,5-Tetrahydrodipicolinate + NAD+ + H2O <=> (2S,4S)-4-Hydroxy-2,3,4,5-tetrahydrodipicolinate + NADH + H+ (R04198, EC 1.17.1.8). Catalysed by 4-hydroxy-tetrahydrodipicolinate reductase: dapB (KHX94_04575). Alternatively: 2,3,4,5-Tetrahydrodipicolinate + NADP+ + H2O <=> (2S,4S)-4-Hydroxy-2,3,4,5-tetrahydrodipicolinate + NADPH + H+ (R04199, EC 1.17.1.8). Catalysed by 4-hydroxy-tetrahydrodipicolinate reductase: dapB.
(5) 2,3,4,5-Tetrahydrodipicolinate => N-Succinyl-2-L-amino-6-oxoheptanedioate. Reaction R04365. No gene is listed for this step.
(6) N-Succinyl-2-L-amino-6-oxoheptanedioate <=> N-Succinyl-LL-2,6-diaminoheptanedioate. N-Succinyl-LL-2,6-diaminoheptanedioate + 2-Oxoglutarate <=> N-Succinyl-2-L-amino-6-oxoheptanedioate + L-Glutamate (R04475, EC 2.6.1.17). Catalysed by acetylornithine/N-succinyldiaminopimelate aminotransferase: KHX94_13010.
(7) N-Succinyl-LL-2,6-diaminoheptanedioate => LL-2,6-Diaminoheptanedioate. N-Succinyl-LL-2,6-diaminoheptanedioate + H2O <=> Succinate + LL-2,6-Diaminoheptanedioate (R02734, EC 3.5.1.18). Catalysed by succinyl-diaminopimelate desuccinylase: dapE (KHX94_17830).
(8) LL-2,6-Diaminoheptanedioate <=> meso-2,6-Diaminoheptanedioate (R02735, EC 5.1.1.7). Catalysed by diaminopimelate epimerase: dapF (KHX94_06975).
(9) meso-2,6-Diaminoheptanedioate => L-Lysine. meso-2,6-Diaminoheptanedioate <=> L-Lysine + CO2 (R00451, EC 4.1.1.20). Catalysed by diaminopimelate decarboxylase: lysA (KHX94_06980).

Further reactions:
* UDP-N-acetylmuramoyl-L-alanyl-gamma-D-glutamyl-meso-2,6-diaminopimelate => UDP-N-acetylmuramoyl-L-alanyl-D-glutamyl-6-carboxy-L-lysyl-D-alanyl-D-alanine. ATP + UDP-N-acetylmuramoyl-L-alanyl-gamma-D-glutamyl-meso-2,6-diaminopimelate + D-Alanyl-D-alanine <=> ADP + Orthophosphate + UDP-N-acetylmuramoyl-L-alanyl-D-glutamyl-6-carboxy-L-lysyl-D-alanyl-D-alanine (R04617, EC 6.3.2.10). Catalysed by UDP-N-acetylmuramoyl-tripeptide--D-alanyl-D-alanine ligase: murF (KHX94_07435).
* L-Homoserine <=> L-Aspartate 4-semialdehyde. L-Homoserine + NAD+ <=> L-Aspartate 4-semialdehyde + NADH + H+ (R01773, EC 1.1.1.3). Catalysed by bifunctional aspartokinase / homoserine dehydrogenase 1: thrA.
* L-Homoserine <=> L-Aspartate 4-semialdehyde. L-Homoserine + NADP+ <=> L-Aspartate 4-semialdehyde + NADPH + H+ (R01775, EC 1.1.1.3). Catalysed by bifunctional aspartokinase / homoserine dehydrogenase 1: thrA.
